Nucleotide metabolism > purines > extracellular ATP > apyrase (APY)
Phyllostachys edulis, MapMan bin assignment (PLAZA 5.0)

Identifier: 6.1.6.2
Parent bin: Nucleotide metabolism > purines > extracellular ATP

Genes assigned to this bin (2):
- PH02Gene04574
- PH02Gene45048
